A KEGG organism pathway
Organism: Bicyclus anynana (squinting bush brown) (Eukaryotes > Animals > Insects > Lepidoptera)
Genes are placed on KEGG's reference pathway by orthology. The organism may not use every step.

Reaction sequence 1 (genes listed for only part of it)
(1) L-Tryptophan => L-Formylkynurenine. L-Tryptophan + Oxygen <=> L-Formylkynurenine (R00678, EC 1.13.11.11). Catalysed by tryptophan 2,3-dioxygenase: vermilion (112056641).
(2) L-Formylkynurenine => L-Kynurenine. L-Formylkynurenine + H2O <=> Formate + L-Kynurenine (R01959, EC 3.5.1.9). Catalysed by arylformamidase: 112055308.
(3) L-Kynurenine => 3-Hydroxy-L-kynurenine. L-Kynurenine + Oxygen + NADPH + H+ <=> 3-Hydroxy-L-kynurenine + NADP+ + H2O (R01960, EC 1.14.13.9). Catalysed by kynurenine 3-monooxygenase: cn (112055866).
(4) 3-Hydroxy-L-kynurenine => 3-Hydroxyanthranilate. 3-Hydroxy-L-kynurenine + H2O <=> 3-Hydroxyanthranilate + L-Alanine (R02668, EC 3.7.1.3). Catalysed by kynureninase: Kynu (112046123).
(5) 3-Hydroxyanthranilate => 2-Amino-3-carboxymuconate semialdehyde. Reaction R02665. No gene is listed for this step.
(6) 2-Amino-3-carboxymuconate semialdehyde => 2-Aminomuconate semialdehyde. Reaction R04323. No gene is listed for this step.
(7) 2-Aminomuconate semialdehyde => 2-Aminomuconate. Reaction R03889. No gene is listed for this step.

Reaction sequence 2 (genes listed for only part of it)
(1) L-Tryptophan => 5-Hydroxy-L-tryptophan. Tetrahydrobiopterin + L-Tryptophan + Oxygen <=> 5-Hydroxy-L-tryptophan + Dihydrobiopterin + H2O (R01814, EC 1.14.16.4). Catalysed by tryptophan 5-monooxygenase: Trhn (112048662).
(2) 5-Hydroxy-L-tryptophan => Serotonin. 5-Hydroxy-L-tryptophan <=> Serotonin + CO2 (R02701, EC 4.1.1.28). Catalysed by aromatic-L-amino-acid/L-tryptophan decarboxylase: 112051114.
(3) Serotonin => N-Acetylserotonin. Acetyl-CoA + Serotonin <=> CoA + N-Acetylserotonin (R02911, EC 2.3.1.87). Catalysed by arylalkylamine N-acetyltransferase: 112046690.
(4) N-Acetylserotonin => Melatonin. Reaction R03130. No gene is listed for this step.

Further reactions
- L-Tryptophan => Tryptamine. L-Tryptophan <=> Tryptamine + CO2 (R00685, EC 4.1.1.105, 4.1.1.28). Catalysed by aromatic-L-amino-acid/L-tryptophan decarboxylase: 112051114.
- 3-Hydroxyanthranilate => Cinnavalininate. 2 3-Hydroxyanthranilate + 4 Oxygen <=> Cinnavalininate + 2 Superoxide + 2 Hydrogen peroxide + 2 H+ (R02670, EC 1.11.1.6). Catalysed by catalase: 112045077, 112045078, 112045081, 112045082, 112045083, 112045084, 112045088, 112045089, 112045099, 112045100, Cat (112047824), 112048095, 112048107, 112048108, 112048109, 112048111, 112051522, 112051532, 112053139, 112053145, 112053146, 128198263, 128198264, 128198265.
- Indole-3-acetaldehyde => Indole-3-acetate. Indole-3-acetaldehyde + NAD+ + H2O <=> Indole-3-acetate + NADH + H+ (R02678, EC 1.2.1.3). Catalysed by aldehyde dehydrogenase (NAD+): 112044500, 112044510, 112044526, Aldh (112046366); aldehyde dehydrogenase family 7 member A1: Aldh7A1 (112052143).
- L-Formylkynurenine => Formylanthranilate. L-Formylkynurenine + H2O <=> Formylanthranilate + L-Alanine (R03936, EC 3.7.1.3). Catalysed by kynureninase: Kynu.
- Formylanthranilate => Anthranilate. Formylanthranilate + H2O <=> Formate + Anthranilate (R00988, EC 3.5.1.9). Catalysed by arylformamidase: 112055308.
- L-Kynurenine => Anthranilate. L-Kynurenine + H2O <=> Anthranilate + L-Alanine (R00987, EC 3.7.1.3). Catalysed by kynureninase: Kynu.
- L-Kynurenine => 4-(2-Aminophenyl)-2,4-dioxobutanoate. L-Kynurenine + 2-Oxoglutarate <=> 4-(2-Aminophenyl)-2,4-dioxobutanoate + L-Glutamate (R01956, EC 2.6.1.7). Catalysed by kynurenine---oxoglutarate transaminase / cysteine-S-conjugate beta-lyase / glutamine---phenylpyruvate transaminase: Kyat (112053503); kynurenine/2-aminoadipate aminotransferase: 112051929.
- 3-Hydroxy-L-kynurenine => 4-(2-Amino-3-hydroxyphenyl)-2,4-dioxobutanoate. 3-Hydroxy-L-kynurenine + 2-Oxoglutarate <=> 4-(2-Amino-3-hydroxyphenyl)-2,4-dioxobutanoate + L-Glutamate (R04171, EC 2.6.1.7). Catalysed by kynurenine---oxoglutarate transaminase / cysteine-S-conjugate beta-lyase / glutamine---phenylpyruvate transaminase: Kyat; kynurenine/2-aminoadipate aminotransferase: 112051929.
- 3-Hydroxykynurenamine => 4,8-Dihydroxyquinoline. 3-Hydroxykynurenamine + Oxygen <=> 4,8-Dihydroxyquinoline + Ammonia + Hydrogen peroxide (R04907, EC 1.4.3.4). Catalysed by monoamine oxidase: shps (112048376).
- 2-Oxoadipate => Glutaryl-CoA. 2-Oxoadipate + CoA + NAD+ <=> Glutaryl-CoA + CO2 + NADH + H+ (R01933, EC 1.2.1.-). Catalysed by dihydrolipoyl dehydrogenase: DLDH (112043716); 2-oxoglutarate dehydrogenase E2 component (dihydrolipoamide succinyltransferase): 112045805, 112057507; 2-oxoadipate dehydrogenase E1 component: 112047992.
- Glutaryl-CoA => Crotonoyl-CoA. Glutaryl-CoA + Electron-transferring flavoprotein <=> Crotonoyl-CoA + Reduced electron-transferring flavoprotein + CO2 (R02488, EC 1.3.8.6). Catalysed by glutaryl-CoA dehydrogenase: 112047344.
- Crotonoyl-CoA => (S)-3-Hydroxybutanoyl-CoA. (S)-3-Hydroxybutanoyl-CoA <=> Crotonoyl-CoA + H2O (R03026, EC 4.2.1.17). Catalysed by enoyl-CoA hydratase: Echs1 (112056603); enoyl-CoA hydratase / long-chain 3-hydroxyacyl-CoA dehydrogenase: Mtpalpha (112051091).
- (S)-3-Hydroxybutanoyl-CoA => Acetoacetyl-CoA. (S)-3-Hydroxybutanoyl-CoA + NAD+ <=> Acetoacetyl-CoA + NADH + H+ (R01975, EC 1.1.1.35). Catalysed by 3-hydroxyacyl-CoA dehydrogenase: 3HCD (112044069), 112044079.
- Acetoacetyl-CoA => Acetyl-CoA. 2 Acetyl-CoA <=> CoA + Acetoacetyl-CoA (R00238, EC 2.3.1.9). Catalysed by acetyl-CoA C-acetyltransferase: Acat1 (112045442), 112045444.
- 5-Hydroxy-N-formylkynurenine => 5-Hydroxykynurenine. 5-Hydroxy-N-formylkynurenine + H2O <=> 5-Hydroxykynurenine + Formate (R04911, EC 3.5.1.9). Catalysed by arylformamidase: 112055308.
- 5-Hydroxykynurenine => 5-Hydroxykynurenamine. 5-Hydroxykynurenamine + CO2 <=> 5-Hydroxykynurenine (R04909, EC 4.1.1.28). Catalysed by aromatic-L-amino-acid/L-tryptophan decarboxylase: 112051114.
- 5-Hydroxykynurenamine => 4,6-Dihydroxyquinoline. 5-Hydroxykynurenamine + H2O + Oxygen <=> 4,6-Dihydroxyquinoline + Ammonia + Hydrogen peroxide + H2O (R04908, EC 1.4.3.4). Catalysed by monoamine oxidase: shps.
- Serotonin => 5-Hydroxyindoleacetaldehyde. Serotonin + H2O + Oxygen <=> 5-Hydroxyindoleacetaldehyde + Ammonia + Hydrogen peroxide (R02908, EC 1.4.3.4). Catalysed by monoamine oxidase: shps.
- 5-Hydroxyindoleacetaldehyde => 5-Hydroxyindoleacetate. 5-Hydroxyindoleacetaldehyde + NAD+ + H2O <=> 5-Hydroxyindoleacetate + H+ + NADH (R04903, EC 1.2.1.3). Catalysed by aldehyde dehydrogenase (NAD+): 112044500, 112044510, 112044526, Aldh; aldehyde dehydrogenase family 7 member A1: Aldh7A1.
- Tryptamine => Indole-3-acetaldehyde. Tryptamine + H2O + Oxygen <=> Indole-3-acetaldehyde + Ammonia + Hydrogen peroxide (R02173, EC 1.4.3.4). Catalysed by monoamine oxidase: shps.

This pathway is Tryptophan metabolism - Bicyclus anynana (squinting bush brown).
KEGG pathway bany00380
Class: Metabolism > Amino acid metabolism
